Lysine biosynthesis in Exiguobacterium sp. (strain ATCC BAA-1283 / AT1b)
Subsystem of Path2Models BMID000000141857, a genome-scale metabolic model of Exiguobacterium sp. (strain ATCC BAA-1283 / AT1b). It holds 16 reactions and 21 genes.
The model assigns no subsystems; reactions are grouped by the KEGG pathway of their KEGG reaction, so a group may be only a fragment of its pathway. Arrows are two-way because the pipeline did not curate directions.

reaction | equation | compartment | EC | gene rule | PMID
MNXR861_i: ATP:L-aspartate 4-phosphotransferase | ATP + L-aspartate(1-) ⇌ 4-phosphonato-L-aspartic acid(2-) + ADP | intracellular | 2.7.2.4 | EAT1b_2260 or MetaCyc_GI4R_2336_MONOMER | -
MNXR832_i: L-Aspartate-4-semialdehyde:NADP+ oxidoreductase (phosphorylating) | H(+) + 4-phosphonato-L-aspartic acid(2-) + NADPH ⇌ L-aspartate 4-semialdehyde + NADP(+) + phosphate | intracellular | 1.2.1.11 | EAT1b_2261 or MetaCyc_GI4R_2337_MONOMER | -
MNXR61396_i: L-aspartate-4-semialdehyde hydro-lyase [adding pyruvate and cyclizing; (2S,4S)-4-hydroxy-2,3,4,5-tetrahydrodipicolinate-forming] | pyruvate + L-aspartate 4-semialdehyde ⇌ H(+) + H2O + (4S)-4-hydroxy-2,3,4,5-tetrahydro-(2S)-dipicolinate | intracellular | 4.3.3.-, 4.3.3.7 | EAT1b_2262 or MetaCyc_GI4R_2338_MONOMER | -
MNXR3045_i: L-homoserine:NADP+ oxidoreductase | H(+) + L-aspartate 4-semialdehyde + NADPH ⇌ L-homoserine zwitterion + NADP(+) | intracellular | 1.1.1.3 | MetaCyc_GI4R_2336_MONOMER | -
MNXR1556_i: 2,3,4,5-Tetrahydrodipicolinate:NADP+ oxidoreductase | H(+) + NADPH + (S)-2,3-dihydrodipicolinate ⇌ (S)-2,3,4,5-tetrahydrodipicolinate(2-) + NADP(+) | intracellular | 1.3.1.26 | EAT1b_2263 | -
MNXR15595_i: 2,3,4,5-Tetrahydrodipicolinate:NAD+ oxidoreductase | H(+) + NADH(2-) + (S)-2,3-dihydrodipicolinate ⇌ (S)-2,3,4,5-tetrahydrodipicolinate(2-) + NAD(+) | intracellular | 1.3.1.26 | EAT1b_2263 | -
MNXR5036_i: Succinyl-CoA:2,3,4,5-tetrahydropyridine-2,6-dicarboxylate N-succinyltransferase | H2O + (S)-2,3,4,5-tetrahydrodipicolinate(2-) + succinyl-CoA(5-) ⇌ CoA + L-2-succinylamino-6-oxoheptanedioate(3-) | intracellular | 2.3.1.117 | EAT1b_2264 | -
MNXR32377_i: N-Succinyl-L-2,6-diaminoheptanedioate:2-oxoglutarate amino-transferase | L-2-succinylamino-6-oxoheptanedioate(3-) + L-glutamate ⇌ N-(3-carboxylatopropionyl)-LL-2,6-diaminopimelate(2-) + 2-oxoglutarate | intracellular | 2.6.1.17 | MetaCyc_GI4R_2116_MONOMER | -
MNXR4792_i: N-Succinyl-LL-2,6-diaminoheptanedioate amidohydrolase | succinate(2-) + (2S,6S)-2,6-diaminopimelic acid dizwitterion ⇌ N-(3-carboxylatopropionyl)-LL-2,6-diaminopimelate(2-) + H2O | intracellular | 3.5.1.18 | EAT1b_0725 | -
MNXR15641_i: R04336 | H(+) + H2O + (S)-2,3,4,5-tetrahydrodipicolinate(2-) ⇌ (S)-2-amino-6-oxopimelate | intracellular | 3.5.99.- | - | -
MNXR5251_i: UDP-N-acetylmuramoyl-L-alanyl-D-glutamyl-meso-2,6-diaminoheptanedioate:D-alanyl-D-alanine ligase(ADP-forming) | H(+) + UDP-N-acetylmuramoyl-L-alanyl-D-glutamyl-6-carboxy-L-lysyl-D-alanyl-D-alanine + ADP + phosphate ⇌ UDP-N-acetylmuramoyl-L-alanyl-D-gamma-glutamyl-meso-2,6-diaminoheptanedioate(4-) + ATP + D-alanyl-D-alanine | intracellular | 6.3.2.10, 6.3.2.15 | EAT1b_2834 or MetaCyc_GI4R_2932_MONOMER | -
MNXR5186_i: UDP-N-acetylmuramoyl-L-alanyl-D-glutamate:(L)-meso-2,6-diaminoheptanedioate gamma-ligase (ADP-forming) | H(+) + UDP-N-acetylmuramoyl-L-alanyl-D-gamma-glutamyl-meso-2,6-diaminoheptanedioate(4-) + ADP + phosphate ⇌ ATP + meso-2,6-diaminopimelic acid dizwitterion + UDP-N-acetylmuramoyl-L-alanyl-D-glutamate(4-) | intracellular | 6.3.2.13 | EAT1b_1488 or EAT1b_2963 or MetaCyc_GI4R_1264_MONOMER or MetaCyc_GI4R_1494_MONOMER or MetaCyc_GI4R_3061_MONOMER | -
MNXR1430_i: meso-2,6-diaminoheptanedioate carboxy-lyase (L-lysine-forming) | H(+) + meso-2,6-diaminopimelic acid dizwitterion ⇌ CO(2) + L-lysinium(1+) | intracellular | 4.1.1.20 | EAT1b_2267 or MetaCyc_GI4R_2343_MONOMER | -
MNXR1432_i: LL-2,6-Diaminoheptanedioate 2-epimerase | (2S,6S)-2,6-diaminopimelic acid dizwitterion ⇌ meso-2,6-diaminopimelic acid dizwitterion | intracellular | 5.1.1.7 | - | -
MNXR6536_i: N6-Acetyl-LL-2,6-diaminoheptanedioate amidohydrolase | acetate + (2S,6S)-2,6-diaminopimelic acid dizwitterion ⇌ N-acetyl-LL-2,6-diaminopimelate(1-) + H2O | intracellular | 3.5.1.47 | EAT1b_2776 | -
MNXR3441_i: 2-Hydroxybutane-1,2,4-tricarboxylate hydro-lyase | H2O + but-1-ene-1,2,4-tricarboxylate ⇌ (2R)-homocitrate | intracellular | 4.2.1.114, 4.2.1.36, 4.2.1.79 | EAT1b_0393 | -